Murein Recycling in Halanaerobium praevalens DSM 2228
Subsystem of EMBL GEMs Halanaerobium praevalens DSM 2228, a genome-scale metabolic model of Halanaerobium praevalens DSM 2228. It holds 18 reactions and 7 genes.
The model file names no subsystems; reactions are grouped by the subsystem or pathway that their identifiers have in BiGG, VMH, KEGG or MetaCyc, so a group may be only a fragment of its pathway.

reaction | equation | compartment | EC | gene rule | PMID
MDDEP3pp: Murein D,D-endopeptidase (murein5px4p) (periplasm) | H2O + Two disacharide linked murein units, pentapeptide crosslinked tetrapeptide (A2pm->D-ala) (middle of chain) => Two linked disacharide pentapeptide and tetrapeptide murein units (uncrosslinked, middle of chain) | periplasm | - | - | -
MLDEP1pp: Murein L,D-endopeptidase (murein3px3p) (periplasm) | H2O + Two disacharide linked murein units, tripeptide crosslinked tripeptide (A2pm->A2pm) (middle of chain) => Two linked disacharide tripeptide murein units (uncrosslinked, middle of chain) | periplasm | - | WP_014552659.1 or WP_014552995.1 or WP_014553422.1 or WP_014553423.1 | -
MLTGY3pp: Murein lytic transglycosylase (murein3p3p) (periplasm) | Two linked disacharide tripeptide murein units (uncrosslinked, middle of chain) => 2 N-Acetyl-D-glucosamine(anhydrous)N-Acetylmuramyl-tripeptide | periplasm | - | WP_014553618.1 | -
AGM3Pt2pp: GlcNAc-anhMurNAc tripeptide transport in via proton symport (periplasm) | N-Acetyl-D-glucosamine(anhydrous)N-Acetylmuramyl-tripeptide [periplasm] + H+ [periplasm] => N-Acetyl-D-glucosamine(anhydrous)N-Acetylmuramyl-tripeptide [cytosol] + H+ [cytosol] | several | - | - | -
AGM3PA: N-Acetyl-D-glucosamine(anhydrous)N-Acetylmuramyl-tripeptide amidase | N-Acetyl-D-glucosamine(anhydrous)N-Acetylmuramyl-tripeptide + H2O => L-alanine-D-glutamate-meso-2,6-diaminoheptanedioate + N-Acetyl-D-glucosamine(anhydrous)N-Acetylmuramic acid | cytosol | - | - | -
LADGMDH: L-alanyl-gamma-D-glutamyl-meso-diaminopimelate hydrolase | L-alanine-D-glutamate-meso-2,6-diaminoheptanedioate + H2O => Meso-2,6-Diaminoheptanedioate + L-alanine-D-glutamate | cytosol | - | - | -
ALAGLUE: L-alanyl-gamma-glutamate epimerase | L-alanine-D-glutamate <=> L-alanine-L-glutamate | cytosol | 5.1.1.20 | - | -
LALGP: L-alanyl-gamma-L-glutamate peptidase | L-alanine-L-glutamate + H2O => L-Alanine + L-Glutamate | cytosol | 3.4.13.18 | WP_014552546.1 | -
AGMH: N-Acetyl-D-glucosamine(anhydrous)N-Acetylmuramyl beta -1,4-N-acetylglucosaminidase | N-Acetyl-D-glucosamine(anhydrous)N-Acetylmuramic acid + H2O => N-Acetyl-D-glucosamine + 1,6-anhydrous-N-Acetylmuramate | cytosol | - | WP_014553297.1 | -
ACGAMK: N-acetylglucosamine kinase | N-Acetyl-D-glucosamine + ATP => N-Acetyl-D-glucosamine 6-phosphate + ADP + H+ | cytosol | 2.7.1.59 | - | -
ANHMK: 1,6-anhydrous-N-Acetylmuramate kinase | 1,6-anhydrous-N-Acetylmuramate + ATP + H2O => N-acetylmuramate 6-phosphate + ADP + H+ | cytosol | - | - | -
AGM3PH: N-Acetyl-D-glucosamine(anhydrous)N-Acetylmuramyl-tripeptide beta -1,4-N-acetylglucosaminidase | N-Acetyl-D-glucosamine(anhydrous)N-Acetylmuramyl-tripeptide + H2O => N-Acetyl-D-glucosamine + 1,6-anhydrous-N-Acetylmuramyl-tripeptide | cytosol | - | WP_014553297.1 | -
AM3PA: Anhydrous-N-Acetylmuramyl-tripeptide amidase | 1,6-anhydrous-N-Acetylmuramyl-tripeptide + H2O => L-alanine-D-glutamate-meso-2,6-diaminoheptanedioate + 1,6-anhydrous-N-Acetylmuramate | cytosol | - | - | -
MLTGY1pp: Murein lytic transglycosylase (murein4p4p) (periplasm) | Two linked disacharide tetrapeptide murein units (uncrosslinked, middle of chain) => 2 N-Acetyl-D-glucosamine(anhydrous)N-Acetylmuramyl-tetrapeptide | periplasm | - | WP_014553618.1 | -
AGM4Pt2pp: GlcNAc-anhMurNAc tetrapeptide transport in via proton symport (periplasm) | N-Acetyl-D-glucosamine(anhydrous)N-Acetylmuramyl-tetrapeptide [periplasm] + H+ [periplasm] => N-Acetyl-D-glucosamine(anhydrous)N-Acetylmuramyl-tetrapeptide [cytosol] + H+ [cytosol] | several | - | - | -
AGM4PCP: N-Acetyl-D-glucosamine(anhydrous)N-Acetylmuramyl-tetrapeptide L,D-carboxypeptidase | N-Acetyl-D-glucosamine(anhydrous)N-Acetylmuramyl-tetrapeptide + H2O => D-Alanine + N-Acetyl-D-glucosamine(anhydrous)N-Acetylmuramyl-tripeptide | cytosol | - | - | -
AGM4PH: N-Acetyl-D-glucosamine(anhydrous)N-Acetylmuramyl-tetrapeptide beta -1,4-N-acetylglucosaminidase | N-Acetyl-D-glucosamine(anhydrous)N-Acetylmuramyl-tetrapeptide + H2O => N-Acetyl-D-glucosamine + 1,6-anhydrous-N-Acetylmuramyl-tetrapeptide | cytosol | - | WP_014553297.1 | -
AM4PCP: Anhydrous-N-Acetylmuramyl-tetrapeptide L,D-carboxypeptidase | 1,6-anhydrous-N-Acetylmuramyl-tetrapeptide + H2O => D-Alanine + 1,6-anhydrous-N-Acetylmuramyl-tripeptide | cytosol | - | - | -

Genes: WP_014553297.1, WP_014552546.1, WP_014552659.1, WP_014552995.1, WP_014553422.1, WP_014553423.1, WP_014553618.1